Protein neddylation in Chunga burmeisteri

Class: Protein modification. Proteins placed by automatic annotation (unreviewed entries).

Other members. Genes: Nae1 (CHUBUR_R07825, A0A7K5G5B3), Uba3 (CHUBUR_R14286, A0A7K5GBM3)
